MapMan bin: Multi-process regulation > Programmed Cell Death (PCD) system > CPR5-CKI signalling pathway > regulatory nucleoporin (CPR5)
Species: Allium sativum
Database: MapMan bin assignment (PLAZA 5.0)
Identifier: 27.2.9.1
Parent bin: Multi-process regulation > Programmed Cell Death (PCD) system > CPR5-CKI signalling pathway

Genes assigned to this bin (2):
- Asa6G00860
- Asa8G04490
